L-isoleucine biosynthesis in Methanolacinia petrolearia DSM 11571

Class: Amino-acid biosynthesis. Proteins placed by automatic annotation (unreviewed entries).

Sub-pathway: 2-oxobutanoate from pyruvate
Step 1 of 3: (R)-citramalate synthase (EC 2.3.3.21). Genes: cimA (Mpet_0411, E1RGH4)
  pyruvate + acetyl-CoA + H2O = (3R)-citramalate + CoA + H(+) [RHEA:19045]

Sub-pathway: L-isoleucine from 2-oxobutanoate
Step 1 of 4: acetolactate synthase (EC 2.2.1.6). Genes: Mpet_0412 (E1RGH5), Mpet_0413 (E1RGH6)
  2 pyruvate + H(+) = (2S)-2-acetolactate + CO2 [RHEA:25249]
Step 2 of 4: ketol-acid reductoisomerase (NADP(+)) (EC 1.1.1.86); ketol-acid reductoisomerase [NAD(P)(+)] (EC 1.1.1.383); ketol-acid reductoisomerase (NAD(+)) (EC 1.1.1.382). Genes: ilvC (Mpet_0410, E1RGH3)
  (2R)-2,3-dihydroxy-3-methylbutanoate + NADP(+) = (2S)-2-acetolactate + NADPH + H(+) [RHEA:22068]
  (2R,3R)-2,3-dihydroxy-3-methylpentanoate + NADP(+) = (S)-2-ethyl-2-hydroxy-3-oxobutanoate + NADPH + H(+) [RHEA:13493]
  (2R)-2,3-dihydroxy-3-methylbutanoate + NAD(+) = (2S)-2-acetolactate + NADH + H(+) [RHEA:30627]
Step 3 of 4: dihydroxy-acid dehydratase (EC 4.2.1.9). Genes: ilvD (Mpet_0422, E1RGI5)
  (2R)-2,3-dihydroxy-3-methylbutanoate = 3-methyl-2-oxobutanoate + H2O [RHEA:24809]
  (2R,3R)-2,3-dihydroxy-3-methylpentanoate = (S)-3-methyl-2-oxopentanoate + H2O [RHEA:27694]
Step 4 of 4: branched-chain-amino-acid transaminase (EC 2.6.1.42). Genes: ilvE (Mpet_1004, E1RK48)
  L-leucine + 2-oxoglutarate = 4-methyl-2-oxopentanoate + L-glutamate [RHEA:18321]
  L-valine + 2-oxoglutarate = 3-methyl-2-oxobutanoate + L-glutamate [RHEA:24813]
  L-isoleucine + 2-oxoglutarate = (S)-3-methyl-2-oxopentanoate + L-glutamate [RHEA:24801]
